RNA processing > organelle machinery > ribonuclease activities > endoribonuclease (MNU)
Setaria viridis, MapMan bin assignment (PLAZA 5.0)

Identifier: 16.11.1.7
Parent bin: RNA processing > organelle machinery > ribonuclease activities

Genes assigned to this bin (1):
- LOC117833653 (uncharacterized LOC117833653)
